One subsystem of EMBL GEMs Novosphingobium subterraneum DSM 12447, a genome-scale metabolic model of Novosphingobium subterraneum DSM 12447: 3 reactions and 2 genes.
The model file names no subsystems; reactions are grouped by the subsystem or pathway that their identifiers have in BiGG, VMH, KEGG or MetaCyc, so a group may be only a fragment of its pathway.

1. Nicotinate-mononucleotide adenylyltransferase, EC 6.3.5.1
   ATP + Deamino-NAD+ + L-Glutamine + H2O → AMP + L-Glutamate + H+ + NAD+ + Diphosphate  (cytosol)
   Genes: WP_039332736.1

2. NMN synthetase, EC 2.4.2.12
   H+ + Nicotinamide + 5-Phospho-alpha-D-ribose 1-diphosphate → NMN + Diphosphate  (cytosol)
   Genes: WP_039338029.1

3. Nicotinamide ribonucleotide phosphohydrolase, EC 3.1.3.5
   H2O + NMN → Phosphate + N Ribosylnicotinamide C11H15N2O5  (cytosol)

Subsystem: NAD Metabolism